Pyrimidine salvage in Starkeya novella DSM 506

Genome GCF_000092925.1 (Alphaproteobacteria); 4 of 11 orthologous groups present.

- SsnA, Cytosine deaminase (COG0402; EC 3.5.4.1): SNOV_RS11510 (WP_013167103.1, 430 aa), SNOV_RS14135 (WP_013167633.1, 436 aa), SNOV_RS16810 (WP_013168160.1, 446 aa), SNOV_RS17690 (WP_013168337.1, 450 aa), SNOV_RS17930 (WP_013168383.1, 511 aa), SNOV_RS17950 (WP_013168387.1, 410 aa), SNOV_RS17990 (WP_013168395.1, 500 aa), SNOV_RS19370 (WP_013168663.1, 473 aa), SNOV_RS21290 (WP_013169044.1, 513 aa)
- Upp, Uracil phosphoribosyltransferase (COG0035; EC 2.4.2.9): SNOV_RS00500 (WP_013164940.1, 221 aa)
- DeoA, Thymidine phosphorylase (COG0213; EC 2.4.2.4): SNOV_RS05945 (WP_013166011.1, 514 aa)
- NrdA, Ribonucleotide reductase alpha subunit (COG0209; EC 1.17.4.1): SNOV_RS06570 (WP_013166134.1, 1241 aa)
Not found in this genome: Cdd (COG0295), PyrR (COG2065), Udk (COG0572), NrdB (COG0208), Tdk (COG1435), Udp (COG2820), URH1 (COG1957)
